Organism: Pseudogracilibacillus auburnensis. Proteins placed by automatic annotation (unreviewed entries).

Sub-pathway: L-kynurenine from L-tryptophan
Step 1 of 2: tryptophan 2,3-dioxygenase (EC 1.13.11.11). Genes: kynA (DFR56_10835, A0A2V3VZ97)
  L-tryptophan + O2 = N-formyl-L-kynurenine [RHEA:24536]
Step 2 of 2: arylformamidase (EC 3.5.1.9). Genes: kynB (DFR56_10833, A0A2V3WBX1)
  N-formyl-L-kynurenine + H2O = L-kynurenine + formate + H(+) [RHEA:13009]

Pathway: L-tryptophan degradation via kynurenine pathway (amino-acid degradation) in Pseudogracilibacillus auburnensis.
